Fatty acid biosynthesis in Methylophaga muralis

Class: Lipid metabolism. Proteins placed by automatic annotation (unreviewed entries).

Member: enoyl-[acyl-carrier-protein] reductase (NADH) (EC 1.3.1.9). Genes: fabI (A9E74_00543, A0A1E3GUG7)
  a 2,3-saturated acyl-[ACP] + NAD(+) = a (2E)-enoyl-[ACP] + NADH + H(+) [RHEA:10240]
Member: beta-ketoacyl-[acyl-carrier-protein] synthase III (EC 2.3.1.180). Genes: fabH1 (A9E74_00821, A0A1E3GTW0)
  malonyl-[ACP] + acetyl-CoA + H(+) = 3-oxobutanoyl-[ACP] + CO2 + CoA [RHEA:12080]
Member: 3-hydroxyacyl-[acyl-carrier-protein] dehydratase (EC 4.2.1.59); trans-2-decenoyl-[acyl-carrier-protein] isomerase (EC 5.3.3.14). Genes: fabA (A9E74_01960, A0A1E3GQH4)
  a (3R)-hydroxyacyl-[ACP] = a (2E)-enoyl-[ACP] + H2O [RHEA:13097]
  (3R)-hydroxydecanoyl-[ACP] = (2E)-decenoyl-[ACP] + H2O [RHEA:41860]
  (2E)-decenoyl-[ACP] = (3Z)-decenoyl-[ACP] [RHEA:23568]
Member: 3-oxoacyl-[acyl-carrier-protein] reductase (EC 1.1.1.100). Genes: fabG_2 (A9E74_00819, A0A1E3GU54)
  a (3R)-hydroxyacyl-[ACP] + NADP(+) = a 3-oxoacyl-[ACP] + NADPH + H(+) [RHEA:17397]
Member: beta-ketoacyl-[acyl-carrier-protein] synthase I (EC 2.3.1.41). Genes: fabB (A9E74_01959, A0A1E3GSE2)
  a fatty acyl-[ACP] + malonyl-[ACP] + H(+) = a 3-oxoacyl-[ACP] + holo-[ACP] + CO2 [RHEA:22836]
  (3Z)-decenoyl-[ACP] + malonyl-[ACP] + H(+) = 3-oxo-(5Z)-dodecenoyl-[ACP] + holo-[ACP] + CO2 [RHEA:54940]
Other members. Genes: acpP (A9E74_00818, A0A1E3GTY7), accB (A9E74_00140, A0A1E3GVR2)
